(S)-allantoin degradation in Coprinopsis marcescibilis

Class: Nitrogen metabolism. Proteins placed by automatic annotation (unreviewed entries).

Sub-pathway: allantoate from (S)-allantoin
Step 1 of 1: allantoinase (EC 3.5.2.5). Genes: FA15DRAFT_596911 (A0A5C3KPB2)
  (S)-allantoin + H2O = allantoate + H(+) [RHEA:17029]
